# Cytoskeleton organisation > plastid movement > WEB1-PMI2 actin filament reorganisation complex

Organism: Oropetium thomaeum
Source: MapMan bin assignment (PLAZA 5.0)

Cytoskeleton organisation > plastid movement > WEB1-PMI2 actin filament reorganisation complex > component WEB1 (2):
Ot_Chr4_g19755, Ot_Chr7_g10555

Cytoskeleton organisation > plastid movement > WEB1-PMI2 actin filament reorganisation complex > component PMI2 (1):
Ot_Chr3_g11527

Identifier: 20.5.7
Parent bin: Cytoskeleton organisation > plastid movement
Child terms with annotated genes: Cytoskeleton organisation > plastid movement > WEB1-PMI2 actin filament reorganisation complex > component WEB1 (2); Cytoskeleton organisation > plastid movement > WEB1-PMI2 actin filament reorganisation complex > component PMI2 (1)
